Valine, leucine and isoleucine biosynthesis - Chitinophaga filiformis
KEGG pathway cfil00290
Organism: Chitinophaga filiformis (Prokaryotes > Bacteria > Bacteroidota > Chitinophaga)
The steps and any description are KEGG's general ones. This genome's genes are matched to them by orthology.
Class: Metabolism > Amino acid metabolism

Valine/isoleucine biosynthesis, pyruvate => valine / 2-oxobutanoate => isoleucine (module M00019, complete in this genome)
1. Pyruvate => (S)-2-Acetolactate. (S)-2-Acetolactate + CO2 <=> 2 Pyruvate (R00226, EC 2.2.1.6). Catalysed by acetolactate synthase I/II/III large subunit: ilvB (MYF79_09560); acetolactate synthase I/III small subunit: ilvN (MYF79_09565).
2. (S)-2-Acetolactate <=> 3-Hydroxy-3-methyl-2-oxobutanoic acid (R05071, EC 1.1.1.86). Catalysed by ketol-acid reductoisomerase: ilvC (MYF79_09570).
3. 3-Hydroxy-3-methyl-2-oxobutanoic acid <=> (R)-2,3-Dihydroxy-3-methylbutanoate. (R)-2,3-Dihydroxy-3-methylbutanoate + NADP+ <=> 3-Hydroxy-3-methyl-2-oxobutanoic acid + NADPH + H+ (R04440, EC 1.1.1.86). Catalysed by ketol-acid reductoisomerase: ilvC.
Alternative to steps 2-3: (S)-2-Acetolactate => (R)-2,3-Dihydroxy-3-methylbutanoate. (R)-2,3-Dihydroxy-3-methylbutanoate + NADP+ <=> (S)-2-Acetolactate + NADPH + H+ (R04439, EC 1.1.1.86). Catalysed by ketol-acid reductoisomerase: ilvC.
4. (R)-2,3-Dihydroxy-3-methylbutanoate => 3-Methyl-2-oxobutanoic acid. (R)-2,3-Dihydroxy-3-methylbutanoate <=> 3-Methyl-2-oxobutanoic acid + H2O (R04441, EC 4.2.1.9). Catalysed by dihydroxy-acid dehydratase: ilvD (MYF79_09555).
5. 3-Methyl-2-oxobutanoic acid => L-Valine. L-Valine + 2-Oxoglutarate <=> 3-Methyl-2-oxobutanoic acid + L-Glutamate (R01214, EC 2.6.1.42). Catalysed by branched-chain amino acid aminotransferase: MYF79_30515, MYF79_08085, MYF79_09550.
6. New starting compound: 2-Oxobutanoate => (S)-2-Aceto-2-hydroxybutanoate. Pyruvate + 2-Oxobutanoate <=> (S)-2-Aceto-2-hydroxybutanoate + CO2 (R08648, EC 2.2.1.6). Catalysed by acetolactate synthase I/II/III large subunit: ilvB; acetolactate synthase I/III small subunit: ilvN.
7. (S)-2-Aceto-2-hydroxybutanoate <=> (R)-3-Hydroxy-3-methyl-2-oxopentanoate (R05069, EC 1.1.1.86). Catalysed by ketol-acid reductoisomerase: ilvC.
8. (R)-3-Hydroxy-3-methyl-2-oxopentanoate <=> (R)-2,3-Dihydroxy-3-methylpentanoate. (R)-2,3-Dihydroxy-3-methylpentanoate + NADP+ <=> (R)-3-Hydroxy-3-methyl-2-oxopentanoate + NADPH + H+ (R05068, EC 1.1.1.86). Catalysed by ketol-acid reductoisomerase: ilvC.
9. (R)-2,3-Dihydroxy-3-methylpentanoate => (S)-3-Methyl-2-oxopentanoic acid. (R)-2,3-Dihydroxy-3-methylpentanoate <=> (S)-3-Methyl-2-oxopentanoic acid + H2O (R05070, EC 4.2.1.9). Catalysed by dihydroxy-acid dehydratase: ilvD.
10. (S)-3-Methyl-2-oxopentanoic acid => L-Isoleucine. L-Isoleucine + 2-Oxoglutarate <=> (S)-3-Methyl-2-oxopentanoic acid + L-Glutamate (R02199, EC 2.6.1.42). Catalysed by branched-chain amino acid aminotransferase: MYF79_30515, MYF79_08085, MYF79_09550.

Leucine biosynthesis, 2-oxoisovalerate => 2-oxoisocaproate (module M00432, complete in this genome)
1. 3-Methyl-2-oxobutanoic acid + Acetyl-CoA => alpha-Isopropylmalate. alpha-Isopropylmalate + CoA <=> Acetyl-CoA + 3-Methyl-2-oxobutanoic acid + H2O (R01213, EC 2.3.3.13). Catalysed by 2-isopropylmalate synthase: MYF79_09885.
2. alpha-Isopropylmalate <=> (2R,3S)-3-Isopropylmalate. alpha-Isopropylmalate <=> 2-Isopropylmaleate + H2O (R03968, EC 4.2.1.33). Catalysed by 3-isopropylmalate/(R)-2-methylmalate dehydratase large subunit: leuC (MYF79_09865); 3-isopropylmalate/(R)-2-methylmalate dehydratase small subunit: leuD (MYF79_09875). Then: (2R,3S)-3-Isopropylmalate <=> 2-Isopropylmaleate + H2O (R04001, EC 4.2.1.33). Catalysed by 3-isopropylmalate/(R)-2-methylmalate dehydratase large subunit: leuC; 3-isopropylmalate/(R)-2-methylmalate dehydratase small subunit: leuD.
3. (2R,3S)-3-Isopropylmalate => 4-Methyl-2-oxopentanoate. (2R,3S)-3-Isopropylmalate + NAD+ <=> (2S)-2-Isopropyl-3-oxosuccinate + NADH + H+ (R04426, EC 1.1.1.85). Catalysed by 3-isopropylmalate dehydrogenase: leuB (MYF79_09880). Then: 4-Methyl-2-oxopentanoate + CO2 <=> (2S)-2-Isopropyl-3-oxosuccinate (R01652). Non-enzymatic.

Isoleucine biosynthesis, pyruvate => 2-oxobutanoate (module M00535, partly present)
1. Pyruvate => (R)-2-Methylmalate. Reaction R07399. No gene is listed for this step.
2. (R)-2-Methylmalate => 2-Methylmaleate. (R)-2-Methylmalate <=> 2-Methylmaleate + H2O (R03896, EC 4.2.1.35). Catalysed by 3-isopropylmalate/(R)-2-methylmalate dehydratase large subunit: leuC; 3-isopropylmalate/(R)-2-methylmalate dehydratase small subunit: leuD.
3. 2-Methylmaleate => D-erythro-3-Methylmalate. 2-Methylmaleate + H2O <=> D-erythro-3-Methylmalate (R03898, EC 4.2.1.35). Catalysed by 3-isopropylmalate/(R)-2-methylmalate dehydratase large subunit: leuC; 3-isopropylmalate/(R)-2-methylmalate dehydratase small subunit: leuD.
4. D-erythro-3-Methylmalate => 2-Oxobutanoate. 2-Oxobutanoate + CO2 + NADH + H+ <=> D-erythro-3-Methylmalate + NAD+ (R00994, EC 1.1.1.85). Catalysed by 3-isopropylmalate dehydrogenase: leuB.

Further reactions
L-Threonine => 2-Oxobutanoate. L-Threonine <=> 2-Oxobutanoate + Ammonia (R00996, EC 4.3.1.19). Catalysed by threonine dehydratase: ilvA (MYF79_09575).
L-Leucine <=> 4-Methyl-2-oxopentanoate. L-Leucine + 2-Oxoglutarate <=> 4-Methyl-2-oxopentanoate + L-Glutamate (R01090, EC 2.6.1.42). Catalysed by branched-chain amino acid aminotransferase: MYF79_30515, MYF79_08085, MYF79_09550.

Modules complete in this genome
Valine/isoleucine biosynthesis, pyruvate => valine / 2-oxobutanoate => isoleucine (M00019)
Isoleucine biosynthesis, threonine => 2-oxobutanoate => isoleucine (M00570)
Leucine biosynthesis, 2-oxoisovalerate => 2-oxoisocaproate (M00432)
